African trypanosomiasis - Budorcas taxicolor (takin)
KEGG pathway btax05143
Organism: Budorcas taxicolor (takin) (Eukaryotes > Animals > Mammals > Artiodactyla)
Projected from a reference pathway through KEGG orthologs, so not all of it need apply to this organism.
Class: Human Diseases > Infectious disease: parasitic

## Interactions and regulation (reference wiring, genes placed by orthology)
  TNF induces expression of 128044434 [VCAM1]/128044435 [VCAM1], SELE and 128050899 [ICAM1]/128051541 [ICAM1].
  FASLG activates FAS by binding.
  TLR9 activates MYD88.
  THOP1 inhibits KNG1.
  IFNG induces expression of 128050899 [ICAM1]/128051541 [ICAM1] and IDO1/IDO2.
  F2RL1 activates GNAQ.
  GNAQ indirectly activates PLCB2 group (PLCB2, PLCB1, PLCB4, PLCB3).
  PLCB2 group indirectly activates PRKCA/PRKCB/PRKCG via Calcium cation.

## Genes
  IDO1 (128068368): indoleamine 2,3-dioxygenase 1 [K00463; EC 1.13.11.52]
  IDO2 (128068377): indoleamine 2,3-dioxygenase 2 [K00463; EC 1.13.11.52]
  THOP1 (128050814): thimet oligopeptidase [K01392; EC 3.4.24.15]
  PRKCA (128065393): protein kinase C alpha type isoform X1 [K02677; EC 2.7.11.13]
  TNF (128056772): tumor necrosis factor [K03156]
  KNG1 (128054455): kininogen-1 [K03898]
  F2RL1 (128054640): coagulation factor II (thrombin) receptor-like 1 [K04234]
  FASLG (128061812): tumor necrosis factor ligand superfamily member 6 [K04389]
  FAS (128067871): tumor necrosis factor receptor superfamily member 6 [K04390]
  IL1B (128056569): interleukin-1 beta [K04519]
  GNAQ (128052307): guanine nucleotide-binding protein G(q) subunit alpha [K04634]
  IFNG (128048506): interferon gamma [K04687]
  MYD88 (128049046): myeloid differentiation primary response protein MyD88 [K04729]
  IL6 (128046952): interleukin-6 [K05405]
  IL12A (128050368): interleukin-12 subunit alpha isoform X1 [K05406]
  IL12B (128051514): interleukin-12 subunit beta [K05425]
  IL10 (128061792): interleukin-10 [K05443]
  IL18 (128060832): interleukin-18 [K05482]
  PLCB2 (128054050): 1-phosphatidylinositol 4,5-bisphosphate phosphodiesterase beta-2 [K05858; EC 3.1.4.11]
  PLCB1 (128058011): 1-phosphatidylinositol 4,5-bisphosphate phosphodiesterase beta-1 [K05858; EC 3.1.4.11]
  PLCB4 (128058303): 1-phosphatidylinositol 4,5-bisphosphate phosphodiesterase beta-4 [K05858; EC 3.1.4.11]
  PLCB3 (128068545): 1-phosphatidylinositol 4,5-bisphosphate phosphodiesterase beta-3 [K05858; EC 3.1.4.11]
  LAMA4 (128053220): laminin subunit alpha-4 [K06241]
  128050899: intercellular adhesion molecule 1 [K06490]
  128051541: intercellular adhesion molecule 1 [K06490]
  SELE (128061758): E-selectin [K06494]
  128044434: vascular cell adhesion molecule 1 [K06527]
  128044435: vascular cell adhesion molecule 1 [K06527]
  APOA1 (128060653): apolipoprotein A-I [K08757]
  TLR9 (128048083): toll-like receptor 9 [K10161]
  NPPA (128061259): natriuretic peptides A [K12334]
  HBA1 (128059896): hemoglobin subunit alpha [K13822]
  128059907: hemoglobin subunit alpha [K13822]
  128059876: LOW QUALITY PROTEIN: hemoglobin subunit beta-like [K13823]
  128060477: hemoglobin subunit beta [K13823]
  128060478: hemoglobin subunit beta-C [K13823]
  128060479: hemoglobin fetal subunit beta [K13823]
  PRKCB (128066420): protein kinase C beta type [K19662; EC 2.7.11.13]
  PRKCG (128063096): protein kinase C gamma type [K19663; EC 2.7.11.13]
